TRNA-queuosine biosynthesis in Biomaibacter acetigenes

Class: tRNA modification. Proteins placed by automatic annotation (unreviewed entries).

Member: preQ1 synthase (EC 1.7.1.13). Genes: queF (D2962_13375, A0A3G2R7F8)
  7-aminomethyl-7-carbaguanine + 2 NADP(+) = 7-cyano-7-carbaguanine + 2 NADPH + 3 H(+) [RHEA:13409]
Member: tRNA-guanosine(34) preQ1 transglycosylase (EC 2.4.2.29). Genes: tgt (D2962_09140, A0A3G2R7G3)
  7-aminomethyl-7-carbaguanine + guanosine(34) in tRNA = 7-aminomethyl-7-carbaguanosine(34) in tRNA + guanine [RHEA:24104]
Member: S-adenosylmethionine:tRNA ribosyltransferase-isomerase (EC 2.4.99.17). Genes: queA (D2962_09150, A0A3G2R5T3)
  7-aminomethyl-7-carbaguanosine(34) in tRNA + S-adenosyl-L-methionine = epoxyqueuosine(34) in tRNA + adenine + L-methionine + 2 H(+) [RHEA:32155]
